Organism: Desulfobacter BMAN-1, genome GCA_028768525.1 (Thermodesulfobacteriota); 7 of 12 orthologous groups of one pathway present.

- MenH, 2-succinyl-6-hydroxy-2,4-cyclohexadiene-1-carboxylate synthase (COG0596; EC 4.2.99.20): HUN04_09960 (WDP90016.1, 270 aa), HUN04_23085 (WDP93381.1, 252 aa), HUN04_25170 (WDP92835.1, 306 aa)
- MenE/FadK, O-succinylbenzoic acid-CoA ligase (COG0318; EC 6.2.1.26): HUN04_01290 (WDP88447.1, 536 aa), HUN04_01305 (WDP88450.1, 549 aa), HUN04_01625 (WDP88509.1, 500 aa), HUN04_03880 (WDP88916.1, 484 aa), HUN04_04620 (WDP89048.1, 562 aa), HUN04_07275 (WDP89531.1, 573 aa), HUN04_07300 (WDP89536.1, 563 aa), HUN04_07320 (WDP89540.1, 514 aa), HUN04_07370 (WDP89549.1, 530 aa), HUN04_10680 (WDP90144.1, 555 aa), HUN04_10810 (WDP90165.1, 561 aa), HUN04_13340 (WDP90623.1, 549 aa), HUN04_14495 (WDP93297.1, 513 aa), HUN04_14930 (WDP90918.1, 548 aa), HUN04_17550 (WDP91408.1, 509 aa), HUN04_17590 (WDP91415.1, 529 aa), HUN04_19470 (WDP91768.1, 501 aa), HUN04_19840 (WDP91836.1, 550 aa), HUN04_21590 (WDP92170.1, 586 aa), HUN04_23015 (WDP92436.1, 583 aa), HUN04_25160 (WDP92833.1, 550 aa)
- FadM, 1,4-dihydroxy-2-naphthoyl-CoA hydrolase (COG0824; EC 3.1.2.28): HUN04_00695 (WDP88342.1, 159 aa), HUN04_10555 (WDP90121.1, 162 aa), HUN04_18330 (WDP91551.1, 161 aa), HUN04_19710 (WDP91812.1, 133 aa), HUN04_21875 (WDP92225.1, 155 aa)
- MenA, 1,4-dihydroxy-2-naphthoate polyprenyltransferase (COG1575; EC 2.5.1.74): HUN04_04675 (WDP89058.1, 298 aa)
- MqnA, Chorismate dehydratase (COG1427; EC 4.2.1.151): HUN04_26030 (WDP92993.1, 276 aa)
- MtnN, Futalosine hydrolase (COG0775; EC 3.2.2.26): HUN04_21485 (WDP92149.1, 246 aa)
- MqnD, 1,4-dihydroxy-6-naphtoate synthase (COG2107; EC 4.1.-.-): HUN04_12190 (WDP90412.1, 284 aa)
Not found in this genome: MenF (COG1169), MenD (COG1165), MenC (COG1441), MenB (COG0447), Add (COG1816)

Pathway or system: Menaquinone biosynthesis.
